A KEGG organism pathway
Organism: Enterobacter bugandensis (Prokaryotes > Bacteria > Enterobacteria > Enterobacter)
Projected from a reference pathway through KEGG orthologs, so not all of it need apply to this organism.

[Reactions]
Chorismate => Anthranilate. Chorismate + L-Glutamine <=> Anthranilate + Pyruvate + L-Glutamate (R00986, EC 4.1.3.27). Catalysed by anthranilate synthase component I: FAI37_16630.

The pathway described above: Phenazine biosynthesis - Enterobacter bugandensis
KEGG pathway ebg00405
Class: Metabolism > Biosynthesis of other secondary metabolites
